# Chromatin organisation > DNA methylation > RNA-directed DNA methylation (RdDM) pathway > regulatory protein (IDN/IDP)

Organism: Manihot esculenta
Source: MapMan bin assignment (MapMan store resource 540)

Genes assigned to this bin (4):
LOC110626647, LOC110613019, LOC110609902, LOC110619388

Identifier: 12.5.1.3
Parent bin: Chromatin organisation > DNA methylation > RNA-directed DNA methylation (RdDM) pathway
